MapMan bin: Protein biosynthesis > aminoacyl-tRNA synthetase activities > phenylalanine-tRNA ligase heterodimer
Species: Manihot esculenta
Database: MapMan bin assignment (MapMan store resource 540)
Identifier: 17.2.16
Parent bin: Protein biosynthesis > aminoacyl-tRNA synthetase activities
Child terms with annotated genes: Protein biosynthesis > aminoacyl-tRNA synthetase activities > phenylalanine-tRNA ligase heterodimer > subunit alpha (1); Protein biosynthesis > aminoacyl-tRNA synthetase activities > phenylalanine-tRNA ligase heterodimer > subunit beta (1)

Protein biosynthesis > aminoacyl-tRNA synthetase activities > phenylalanine-tRNA ligase heterodimer > subunit alpha (1):
- LOC110605605 (phenylalanine--tRNA ligase alpha subunit, cytoplasmic)

Protein biosynthesis > aminoacyl-tRNA synthetase activities > phenylalanine-tRNA ligase heterodimer > subunit beta (1):
- LOC110616666 (phenylalanine--tRNA ligase beta subunit, cytoplasmic)
